# Ubiquitin mediated proteolysis - Phalaenopsis equestris
KEGG pathway peq04120
Organism: Phalaenopsis equestris (Eukaryotes > Plants > Monocots > Orchid family)
Derived from the reference map by orthology, which does not show that the pathway is active here.
Class: Genetic Information Processing > Folding, sorting and degradation

Genes
  110022669: LOW QUALITY PROTEIN: polyubiquitin-like [K08770]
  110032127: polyubiquitin-like [K08770]
  110032162: polyubiquitin [K08770]
  110032330: polyubiquitin-like [K08770]
  110019096: ubiquitin-60S ribosomal protein L40-like [K02927]
  110022456: ubiquitin-60S ribosomal protein L40 [K02927]
  110030054: ubiquitin-40S ribosomal protein S27a-like [K02977]
  110030329: ubiquitin-40S ribosomal protein S27a [K02977]
  110018647: LOW QUALITY PROTEIN: ubiquitin-activating enzyme E1 1-like [K03178; EC 6.2.1.45]
  110025776: ubiquitin-activating enzyme E1 1 [K03178; EC 6.2.1.45]
  110026556: ubiquitin-activating enzyme E1 2-like [K03178; EC 6.2.1.45]
  110026557: ubiquitin-activating enzyme E1 1-like [K03178; EC 6.2.1.45]
  110018897: SUMO-activating enzyme subunit 1B-1-like isoform X1 [K10684; EC 6.2.1.45]
  110030813: LOW QUALITY PROTEIN: SUMO-activating enzyme subunit 2-like [K10685; EC 6.2.1.45]
  110025914: NEDD8-activating enzyme E1 catalytic subunit [K10686; EC 6.2.1.64]
  110019267: ubiquitin-conjugating enzyme E2 2 [K10573; EC 2.3.2.23]
  110024310: ubiquitin-conjugating enzyme E2 2-like [K10573; EC 2.3.2.23]
  110035846: ubiquitin-conjugating enzyme E2 2 [K10573; EC 2.3.2.23]
  110031304: ubiquitin-conjugating enzyme E2 20-like [K06688; EC 2.3.2.23]
  110019932: ubiquitin-conjugating enzyme E2-17 kDa [K06689; EC 2.3.2.23]
  110020565: ubiquitin-conjugating enzyme E2-17 kDa-like [K06689; EC 2.3.2.23]
  110024009: ubiquitin-conjugating enzyme E2 11-like [K06689; EC 2.3.2.23]
  110024367: ubiquitin-conjugating enzyme E2-17 kDa-like [K06689; EC 2.3.2.23]
  110024387: ubiquitin-conjugating enzyme E2-17 kDa-like [K06689; EC 2.3.2.23]
  110024392: ubiquitin-conjugating enzyme E2 5A-like [K06689; EC 2.3.2.23]
  110025742: ubiquitin-conjugating enzyme E2 8-like [K06689; EC 2.3.2.23]
  110030675: ubiquitin-conjugating enzyme E2 10 [K06689; EC 2.3.2.23]
  110032371: ubiquitin-conjugating enzyme E2 8-like [K06689; EC 2.3.2.23]
  110033159: ubiquitin-conjugating enzyme E2-17 kDa-like [K06689; EC 2.3.2.23]
  110035217: ubiquitin-conjugating enzyme E2-17 kDa-like [K06689; EC 2.3.2.23]
  110037366: ubiquitin-conjugating enzyme E2 5A-like [K06689; EC 2.3.2.23]
  110023318: constitutive photomorphogenesis protein 10 [K20217; EC 2.3.2.23]
  110018693: ubiquitin-conjugating enzyme E2 7 [K10575; EC 2.3.2.23]
  110020570: ubiquitin-conjugating enzyme E2 7-like isoform X1 [K10575; EC 2.3.2.23]
  110021102: ubiquitin-conjugating enzyme E2-23 kDa-like [K10576; EC 2.3.2.23]
  110025143: ubiquitin-conjugating enzyme E2 4-like isoform X1 [K10576; EC 2.3.2.23]
  110029000: ubiquitin-conjugating enzyme E2-23 kDa-like [K10576; EC 2.3.2.23]
  110025681: SUMO-conjugating enzyme SCE1 [K10577]
  110026580: SUMO-conjugating enzyme SCE1-like [K10577]
  110029679: ubiquitin-conjugating enzyme E2-17 kDa-like [K10577]
  110037708: ubiquitin-conjugating enzyme E2 32 [K10578; EC 2.3.2.23]
  110023692: ubiquitin-conjugating enzyme E2 34-like [K04554; EC 2.3.2.23]
  110029583: ubiquitin-conjugating enzyme E2 27 isoform X1 [K04649; EC 2.3.2.23]
  110026569: NEDD8-conjugating enzyme Ubc12-like [K10579; EC 2.3.2.34]
  110030596: NEDD8-conjugating enzyme Ubc12-like [K10579; EC 2.3.2.34]
  110029643: ubiquitin-conjugating enzyme E2 35 [K10580; EC 2.3.2.23]
  110033731: ubiquitin-conjugating enzyme E2 36-like [K10580; EC 2.3.2.23]
  110023616: probable ubiquitin-conjugating enzyme E2 24 isoform X1 [K10581; EC 2.3.2.24]
  110026624: putative ubiquitin-conjugating enzyme E2 38 [K10581; EC 2.3.2.24]
  110032240: putative ubiquitin-conjugating enzyme E2 38 [K10581; EC 2.3.2.24]
  110035866: probable ubiquitin-conjugating enzyme E2 23 [K10581; EC 2.3.2.24]
  110031107: ubiquitin-conjugating enzyme E2 22 [K10583; EC 2.3.2.23]
  110024456: probable ubiquitin-conjugating enzyme E2 18 [K10688; EC 2.3.2.23, 2.3.2.25]
  110029123: probable ubiquitin-conjugating enzyme E2 16 [K10688; EC 2.3.2.23, 2.3.2.25]
  110020161: E3 ubiquitin-protein ligase UPL7 [K10588; EC 2.3.2.26]
  110031717: E3 ubiquitin-protein ligase UPL6 [K10589; EC 2.3.2.26]
  110024131: E3 ubiquitin-protein ligase UPL4 [K10590; EC 2.3.2.26]
  110027013: E3 ubiquitin-protein ligase UPL3 [K10590; EC 2.3.2.26]
  110032535: E3 ubiquitin-protein ligase UPL3-like [K10590; EC 2.3.2.26]
  110018739: E3 ubiquitin-protein ligase UPL2-like [K10592; EC 2.3.2.26]
  110028575: E3 ubiquitin-protein ligase UPL1-like isoform X1 [K10592; EC 2.3.2.26]
  110033809: probable ubiquitin conjugation factor E4 [K10597; EC 2.3.2.27]
  110018498: E3 ubiquitin-protein ligase CHIP-like [K09561; EC 2.3.2.27]
  110027376: LOW QUALITY PROTEIN: E3 ubiquitin-protein ligase CHIP-like [K09561; EC 2.3.2.27]
  110035935: E3 ubiquitin-protein ligase CHIP-like isoform X1 [K09561; EC 2.3.2.27]
  110020875: peptidyl-prolyl cis-trans isomerase CYP65 [K10598; EC 5.2.1.8]
  110038894: pre-mRNA-processing factor 19-like [K10599; EC 2.3.2.27]
  110018248: E3 ubiquitin-protein ligase SINAT5-like [K04506; EC 2.3.2.27]
  110018877: putative E3 ubiquitin-protein ligase SINA-like 6 [K04506; EC 2.3.2.27]
  110022800: E3 ubiquitin-protein ligase SINAT2-like [K04506; EC 2.3.2.27]
  110025695: E3 ubiquitin-protein ligase SINAT2-like [K04506; EC 2.3.2.27]
  110028825: E3 ubiquitin-protein ligase SINAT5-like [K04506; EC 2.3.2.27]
  110030141: E3 ubiquitin-protein ligase SINAT3-like [K04506; EC 2.3.2.27]
  110030274: putative E3 ubiquitin-protein ligase SINA-like 6 [K04506; EC 2.3.2.27]
  110033561: putative E3 ubiquitin-protein ligase SINA-like 6 [K04506; EC 2.3.2.27]
  110022462: E3 ubiquitin-protein ligase COP1 [K10143; EC 2.3.2.27]
  110033259: WD repeat-containing protein RUP2-like [K10143; EC 2.3.2.27]
  110019940: E3 ubiquitin-protein ligase MIEL1-like isoform X1 [K10144; EC 2.3.2.27]
  110024814: E3 ubiquitin-protein ligase MIEL1 isoform X1 [K10144; EC 2.3.2.27]
  110020987: E4 SUMO-protein ligase PIAL2-like [K04706; EC 2.3.2.-]
  110023354: ERAD-associated E3 ubiquitin-protein ligase HRD1 isoform X1 [K10601; EC 2.3.2.27]
  110028223: E3 ubiquitin-protein ligase FANCL [K10606; EC 2.3.2.27]
  110019661: RING-box protein 1a [K03868; EC 2.3.2.32]
  110037334: cullin-1 isoform X1 [K03347]
  110019405: SKP1-like protein 1A [K03094]
  110020458: SKP1-like protein 1A [K03094]
  110020460: SKP1-like protein 1B isoform X1 [K03094]
  110020462: LOW QUALITY PROTEIN: SKP1-like protein 1A [K03094]
  110020463: SKP1-like protein 1A [K03094]
  110025516: SKP1-like protein 1B [K03094]
  110029095: SKP1-like protein 1B [K03094]
  110034797: SKP1-like protein 11 [K03094]
  110038033: SKP1-like protein 4 [K03094]
  110024639: F-box protein SKP2A [K03875]
  110035308: elongin-C-like [K03872]
  110039241: elongin-C-like [K03872]
  110018018: uncharacterized protein LOC110018018 isoform X1 [K03873]
  110023147: cullin-3B-like [K03869]
  110039155: cullin-4 [K10609]
  110039296: DNA damage-binding protein 1 [K10610]
  110017980: DNA damage-binding protein 2-like [K10140]
  110033193: DNA excision repair protein ERCC-8-like [K10570]
  110023920: light-mediated development protein DET1 [K10571]
  110030911: anaphase-promoting complex subunit 11 [K03358]
  110021566: anaphase-promoting complex subunit 2 isoform X1 [K03349]
  110031093: cell division cycle 20.2, cofactor of APC complex-like [K03363]
  110035520: cell division cycle 20.2, cofactor of APC complex-like [K03363]
  110028279: protein FIZZY-RELATED 2-like isoform X1 [K03364]
  110030693: protein FIZZY-RELATED 3 [K03364]
  110039499: protein FIZZY-RELATED 2-like [K03364]
  110023194: anaphase-promoting complex subunit 1 isoform X1 [K03348]
  110027643: cell division cycle protein 27 homolog B [K03350]
  110019426: anaphase-promoting complex subunit 4-like [K03351]
  110020674: anaphase-promoting complex subunit 4-like [K03351]
  110032117: LOW QUALITY PROTEIN: anaphase-promoting complex subunit 5 [K03352]
  110033416: anaphase-promoting complex subunit 6 [K03353]
  110023594: anaphase-promoting complex subunit 7 isoform X1 [K03354]
  110031220: anaphase-promoting complex subunit 8 isoform X1 [K03355]
  110027879: anaphase-promoting complex subunit 10 [K03357]
  110031723: uncharacterized protein LOC110031723 [K12456]
